A KEGG organism pathway
Organism: Bacillus mycoides WSBC 10204 (Prokaryotes > Bacteria > Bacilli > Bacillus)
Projected from a reference pathway through KEGG orthologs, so not all of it need apply to this organism.

[Interactions and regulation (reference wiring, genes placed by orthology)]
  blaZ2 group (blaZ2, penPC, blaZ1, blaTEM-116) inhibits beta-Lactam antibiotics.
  beta-Lactam antibiotics inhibits pbp1A/bwei_2687 [mrcA], pbp2A/bwei_3927 [pbp2A] and bmrA.
  beta-Lactam antibiotics indirectly activates bwei_1368 [oppA] group (bwei_1368 [oppA], bwei_1369 [oppA], bwei_1371 [oppA], bwei_2182 [oppA], bwei_2985 [oppA], bwei_3162 [oppA], bwei_3821 [oppA], bwei_5544 [oppA], bwei_5547 [oppA], bwei_3820 [oppB], bwei_3819 [oppC], bwei_3818 [oppD], bwei_3817 [oppF]).
  beta-Lactam antibiotics activates mecR1.
  mecR1 inhibits blaI.
  blaI represses expression of blaZ2/penPC/blaZ1.
  blm inhibits beta-Lactam antibiotics.

[Genes]
  bwei_1368: Oligopeptide ABC transporter, periplasmic oligopeptide-binding protein OppA [K15580]
  bwei_1369: Oligopeptide ABC transporter, periplasmic oligopeptide-binding protein OppA [K15580]
  bwei_1371: Oligopeptide ABC transporter, periplasmic oligopeptide-binding protein OppA [K15580]
  bwei_2182: Oligopeptide ABC transporter, oligopeptide-binding protein [K15580]
  bwei_2985: Oligopeptide ABC transporter, oligopeptide-binding protein [K15580]
  bwei_3162: Oligopeptide transporter, periplasmic-binding protein [K15580]
  bwei_3821: Oligopeptide ABC transporter, oligopeptide-binding protein oppA [K15580]
  bwei_5544: bacterial extracellular solute-binding s, 5 Middle family protein [K15580]
  bwei_5547: bacterial extracellular solute-binding s, 5 Middle family protein [K15580]
  bwei_3820: Oligopeptide transport system permease protein oppB [K15581]
  bwei_3819: Oligopeptide ABC transporter, permease protein [K15582]
  bwei_3818: Oligopeptide transport ATP-binding protein oppD [K15583]
  bwei_3817: Oligopeptide ABC transporter, ATP-binding protein OppF [K10823]
  mecR1 (bwei_1519): Methicillin resistance mecR1 protein [K02172]
  blaI (bwei_1518): penicillinase repressor [K02171]
  blaZ2 (bwei_2413): beta-lactamase 3 [K17836; EC 3.5.2.6]
  penPC (bwei_2507): beta-lactamase 1 [K17836; EC 3.5.2.6]
  blaZ1 (bwei_4089): beta-lactamase 3 [K17836; EC 3.5.2.6]
  bmrA (bwei_3059): multidrug resistance ABC transporter ATP-binding/permease protein BmrA [K18104; EC 7.6.2.2]
  bwei_2687: penicillin-binding , 1A family protein [K05366; EC 2.4.99.28, 3.4.16.4]
  pbp1A (bwei_3441): penicillin-binding protein 1A/1B [K05366; EC 2.4.99.28, 3.4.16.4]
  pbp2A (bwei_3542): Multimodular transpeptidase-transglycosylase PBP 2A [K12555; EC 2.4.99.28, 3.4.16.4]
  bwei_3927: penicillin-binding , 1A family protein [K12555; EC 2.4.99.28, 3.4.16.4]
  blaTEM-116 (bwei_5861): ampicillin resistance protein [K18698; EC 3.5.2.6]
  blm (bwei_1496): beta-lactamase 2 [K17837; EC 3.5.2.6]

This pathway is beta-Lactam resistance - Bacillus mycoides WSBC 10204.
KEGG pathway bww01501
Class: Human Diseases > Drug resistance: antimicrobial

[Modules complete in this genome]
  beta-Lactam resistance, Bla system (M00627)
